Transport in Aeromonas bestiarum (part 2 of 2)
Subsystem of Aeromonas_bestiarum_S11_bc11_testmultiplegenomes (TheMEMOLab/SalmonMicrobialGenomeAtlas_SMGA), a genome-scale metabolic model of Aeromonas bestiarum. It holds 162 reactions and 258 genes.
The model file names no subsystems; reactions are grouped by the subsystem or pathway that their identifiers have in BiGG, VMH, KEGG or MetaCyc, so a group may be only a fragment of its pathway.

81. oligopeptide transporting ATPase (R_rxn05539), EC 3.6.3.23, 3.A.1.5.-
   ATP [cytosol] + H2O [cytosol] + Cys Gly [extracellular space] -> H+ [cytosol] + ADP [cytosol] + Phosphate [cytosol] + Cys Gly [cytosol]
   Genes: Aeromonas_bestiarum_S11_bc11__testmultiplegenomes.RAST.CDS.3869 or Aeromonas_bestiarum_S11_bc11__testmultiplegenomes.RAST.CDS.3872

82. formate transport in via proton symport (R_rxn05559)
   Formate [extracellular space] + H+ [extracellular space] <-> H+ [cytosol] + Formate [cytosol]
   Genes: Aeromonas_bestiarum_S11_bc11__testmultiplegenomes.RAST.CDS.2785

83. formate dehydrogenase quinone 8 2 protons (R_rxn10114), EC 1.2.2.1
   3 H+ [cytosol] + Formate [cytosol] + Ubiquinone-8 [cytosol] -> 2 H+ [extracellular space] + CO2 [cytosol] + Ubiquinol-8 [cytosol]
   Genes: Aeromonas_bestiarum_S11_bc11__testmultiplegenomes.RAST.CDS.1638 and (Aeromonas_bestiarum_S11_bc11__testmultiplegenomes.RAST.CDS.2249 or Aeromonas_bestiarum_S11_bc11__testmultiplegenomes.RAST.CDS.2248)

84. Transport of dicarboxylates extracellular (R_rxn05561), EC 2.A.56.-.-
   Fumarate [extracellular space] + H+ [extracellular space] <-> H+ [cytosol] + Fumarate [cytosol]
   Genes: (Aeromonas_bestiarum_S11_bc11__testmultiplegenomes.RAST.CDS.2933 or Aeromonas_bestiarum_S11_bc11__testmultiplegenomes.RAST.CDS.1554) or Aeromonas_bestiarum_S11_bc11__testmultiplegenomes.RAST.CDS.2805 or Aeromonas_bestiarum_S11_bc11__testmultiplegenomes.RAST.CDS.3353 or Aeromonas_bestiarum_S11_bc11__testmultiplegenomes.RAST.CDS.1222

85. TRANS RXNBWI 115531ce (R_rxn05578)
   Glycerol 3-phosphate [extracellular space] + H+ [extracellular space] <-> H+ [cytosol] + Glycerol 3-phosphate [cytosol]
   Genes: Aeromonas_bestiarum_S11_bc11__testmultiplegenomes.RAST.CDS.3167

86. TRANS RXNBWI 115637cemaizeexpGLY (R_rxn05582), EC 2.A.3.1.-
   Glycine [extracellular space] + H+ [extracellular space] <-> H+ [cytosol] + Glycine [cytosol]
   Genes: unknown gene

87. D malate transport in via proton symport (R_rxn05603)
   H+ [extracellular space] + D-Malate [extracellular space] <-> H+ [cytosol] + D-Malate [cytosol]
   Genes: Aeromonas_bestiarum_S11_bc11__testmultiplegenomes.RAST.CDS.1554 or Aeromonas_bestiarum_S11_bc11__testmultiplegenomes.RAST.CDS.2933

88. Maltose permease MAL31 (R_rxn05605), EC 2.A.56.-.-
   H+ [extracellular space] + L-Malate [extracellular space] <-> H+ [cytosol] + L-Malate [cytosol]
   Genes: Aeromonas_bestiarum_S11_bc11__testmultiplegenomes.RAST.CDS.3618 or Aeromonas_bestiarum_S11_bc11__testmultiplegenomes.RAST.CDS.3353 or Aeromonas_bestiarum_S11_bc11__testmultiplegenomes.RAST.CDS.1222

89. ATP phosphohydrolase disaccharide importing (R_rxn05608), EC 3.6.3.18
   ATP [cytosol] + H2O [cytosol] + Maltotriose [extracellular space] -> H+ [cytosol] + ADP [cytosol] + Phosphate [cytosol] + Maltotriose [cytosol]
   Genes: Aeromonas_bestiarum_S11_bc11__testmultiplegenomes.RAST.CDS.3697 or Aeromonas_bestiarum_S11_bc11__testmultiplegenomes.RAST.CDS.3147

90. L methionine S oxide transport via ABC system (R_rxn05613)
   ATP [cytosol] + H2O [cytosol] + L-Methionine Sulfoxide [extracellular space] -> H+ [cytosol] + ADP [cytosol] + Phosphate [cytosol] + L-Methionine Sulfoxide [cytosol]
   Genes: Aeromonas_bestiarum_S11_bc11__testmultiplegenomes.RAST.CDS.1281 and (Aeromonas_bestiarum_S11_bc11__testmultiplegenomes.RAST.CDS.3517 or Aeromonas_bestiarum_S11_bc11__testmultiplegenomes.RAST.CDS.3519) and (Aeromonas_bestiarum_S11_bc11__testmultiplegenomes.RAST.CDS.1280 or Aeromonas_bestiarum_S11_bc11__testmultiplegenomes.RAST.CDS.2059)

91. L methionine R oxide transport via ABC system (R_rxn05614)
   ATP [cytosol] + H2O [cytosol] + L-methionine-R-sulfoxide [extracellular space] -> H+ [cytosol] + ADP [cytosol] + Phosphate [cytosol] + L-methionine-R-sulfoxide [cytosol]
   Genes: (Aeromonas_bestiarum_S11_bc11__testmultiplegenomes.RAST.CDS.1280 or Aeromonas_bestiarum_S11_bc11__testmultiplegenomes.RAST.CDS.2059) and (Aeromonas_bestiarum_S11_bc11__testmultiplegenomes.RAST.CDS.3517 or Aeromonas_bestiarum_S11_bc11__testmultiplegenomes.RAST.CDS.3519) and Aeromonas_bestiarum_S11_bc11__testmultiplegenomes.RAST.CDS.1281

92. manganese transport in via proton symport (R_rxn05618), EC 2.A.55.-.-
   H+ [extracellular space] + Manganese [extracellular space] -> H+ [cytosol] + Manganese [cytosol]
   Genes: Aeromonas_bestiarum_S11_bc11__testmultiplegenomes.RAST.CDS.1072

93. nitrite transport in via proton symport reversible (R_rxn05625)
   H+ [extracellular space] + Nitrite [extracellular space] <-> H+ [cytosol] + Nitrite [cytosol]
   Genes: Aeromonas_bestiarum_S11_bc11__testmultiplegenomes.RAST.CDS.3494

94. nitrate transport in via proton symport (R_rxn05627)
   H+ [extracellular space] + Nitrate [extracellular space] -> H+ [cytosol] + Nitrate [cytosol]
   Genes: Aeromonas_bestiarum_S11_bc11__testmultiplegenomes.RAST.CDS.3494

95. Nitrate reductase Ubiquinol 8 periplasm (R_rxn09001), EC 1.7.99.4
   2 H+ [cytosol] + Nitrate [cytosol] + Ubiquinol-8 [cytosol] -> H2O [cytosol] + 2 H+ [extracellular space] + Nitrite [cytosol] + Ubiquinone-8 [cytosol]
   Genes: (Aeromonas_bestiarum_S11_bc11__testmultiplegenomes.RAST.CDS.3241 and Aeromonas_bestiarum_S11_bc11__testmultiplegenomes.RAST.CDS.3239 and Aeromonas_bestiarum_S11_bc11__testmultiplegenomes.RAST.CDS.3242 and Aeromonas_bestiarum_S11_bc11__testmultiplegenomes.RAST.CDS.3240) or (Aeromonas_bestiarum_S11_bc11__testmultiplegenomes.RAST.CDS.3491 and Aeromonas_bestiarum_S11_bc11__testmultiplegenomes.RAST.CDS.3492 and Aeromonas_bestiarum_S11_bc11__testmultiplegenomes.RAST.CDS.3493 and Aeromonas_bestiarum_S11_bc11__testmultiplegenomes.RAST.CDS.3490) or Aeromonas_bestiarum_S11_bc11__testmultiplegenomes.RAST.CDS.3967

96. Nitrate reductase Menaquinol 8 periplasm (R_rxn09003)
   2 H+ [cytosol] + Nitrate [cytosol] + Menaquinol 8 [cytosol] -> H2O [cytosol] + 2 H+ [extracellular space] + Nitrite [cytosol] + Menaquinone 8 [cytosol]
   Genes: (Aeromonas_bestiarum_S11_bc11__testmultiplegenomes.RAST.CDS.3493 and Aeromonas_bestiarum_S11_bc11__testmultiplegenomes.RAST.CDS.3490 and Aeromonas_bestiarum_S11_bc11__testmultiplegenomes.RAST.CDS.3491 and Aeromonas_bestiarum_S11_bc11__testmultiplegenomes.RAST.CDS.3492) or Aeromonas_bestiarum_S11_bc11__testmultiplegenomes.RAST.CDS.3967 or (Aeromonas_bestiarum_S11_bc11__testmultiplegenomes.RAST.CDS.3961 or Aeromonas_bestiarum_S11_bc11__testmultiplegenomes.RAST.CDS.575)

97. Nitrate reductase cytochrome c type 2 protons translocated (R_rxn14427)
   3 H+ [extracellular space] + Nitrate [cytosol] + cytcr [cytosol] -> H2O [cytosol] + Nitrite [cytosol] + cytcox [cytosol]
   Genes: Aeromonas_bestiarum_S11_bc11__testmultiplegenomes.RAST.CDS.3492 or (Aeromonas_bestiarum_S11_bc11__testmultiplegenomes.RAST.CDS.3960 or Aeromonas_bestiarum_S11_bc11__testmultiplegenomes.RAST.CDS.574) or Aeromonas_bestiarum_S11_bc11__testmultiplegenomes.RAST.CDS.3242 or Aeromonas_bestiarum_S11_bc11__testmultiplegenomes.RAST.CDS.3491 or Aeromonas_bestiarum_S11_bc11__testmultiplegenomes.RAST.CDS.3239 or Aeromonas_bestiarum_S11_bc11__testmultiplegenomes.RAST.CDS.3240 or Aeromonas_bestiarum_S11_bc11__testmultiplegenomes.RAST.CDS.3490 or Aeromonas_bestiarum_S11_bc11__testmultiplegenomes.RAST.CDS.3241 or Aeromonas_bestiarum_S11_bc11__testmultiplegenomes.RAST.CDS.3243 or Aeromonas_bestiarum_S11_bc11__testmultiplegenomes.RAST.CDS.3493 or Aeromonas_bestiarum_S11_bc11__testmultiplegenomes.RAST.CDS.3967 or (Aeromonas_bestiarum_S11_bc11__testmultiplegenomes.RAST.CDS.3961 or Aeromonas_bestiarum_S11_bc11__testmultiplegenomes.RAST.CDS.575)

98. riboflavin transport in via proton symport (R_rxn05645)
   H+ [extracellular space] + Riboflavin [extracellular space] <-> H+ [cytosol] + Riboflavin [cytosol]
   Genes: unknown gene

99. L rhamnose transport via proton symport (R_rxn05646)
   H+ [extracellular space] + L-Rhamnose [extracellular space] <-> H+ [cytosol] + L-Rhamnose [cytosol]
   Genes: Aeromonas_bestiarum_S11_bc11__testmultiplegenomes.RAST.CDS.3806

100. Transport of succinate extracellular (R_rxn05654), EC 2.A.56.-.-
   H+ [extracellular space] + Succinate [extracellular space] <-> H+ [cytosol] + Succinate [cytosol]
   Genes: (Aeromonas_bestiarum_S11_bc11__testmultiplegenomes.RAST.CDS.1554 or Aeromonas_bestiarum_S11_bc11__testmultiplegenomes.RAST.CDS.2933) or Aeromonas_bestiarum_S11_bc11__testmultiplegenomes.RAST.CDS.2338 or Aeromonas_bestiarum_S11_bc11__testmultiplegenomes.RAST.CDS.2805 or Aeromonas_bestiarum_S11_bc11__testmultiplegenomes.RAST.CDS.3353 or Aeromonas_bestiarum_S11_bc11__testmultiplegenomes.RAST.CDS.1222

101. TRANS RXNBWI 115637cemaizeexpTRP (R_rxn05663), EC 2.A.3.1.-
   H+ [extracellular space] + L-Tryptophan [extracellular space] <-> H+ [cytosol] + L-Tryptophan [cytosol]
   Genes: Aeromonas_bestiarum_S11_bc11__testmultiplegenomes.RAST.CDS.320 or Aeromonas_bestiarum_S11_bc11__testmultiplegenomes.RAST.CDS.2048

102. Adenosylcobalamin transport via ABC system periplasm (R_rxn08070), EC 3.6.3.33
   ATP [cytosol] + H2O [cytosol] + Adenosylcobalamin [extracellular space] -> H+ [cytosol] + ADP [cytosol] + Phosphate [cytosol] + Adenosylcobalamin [cytosol]
   Genes: Aeromonas_bestiarum_S11_bc11__testmultiplegenomes.RAST.CDS.1998 or Aeromonas_bestiarum_S11_bc11__testmultiplegenomes.RAST.CDS.3012 or Aeromonas_bestiarum_S11_bc11__testmultiplegenomes.RAST.CDS.1999

103. D alanyl D alanine DalaDala transport via ABC system periplasm (R_rxn08098), EC 3.6.3.23
   ATP [cytosol] + H2O [cytosol] + D-Alanyl-D-alanine [extracellular space] -> H+ [cytosol] + ADP [cytosol] + Phosphate [cytosol] + D-Alanyl-D-alanine [cytosol]
   Genes: Aeromonas_bestiarum_S11_bc11__testmultiplegenomes.RAST.CDS.3869 or Aeromonas_bestiarum_S11_bc11__testmultiplegenomes.RAST.CDS.3872

104. ABC 5 RXNcp (R_rxn08192), EC 3.6.3.33
   ATP [cytosol] + H2O [cytosol] + Cob(I)alamin [extracellular space] -> H+ [cytosol] + ADP [cytosol] + Phosphate [cytosol] + Cob(I)alamin [cytosol]
   Genes: Aeromonas_bestiarum_S11_bc11__testmultiplegenomes.RAST.CDS.477 or Aeromonas_bestiarum_S11_bc11__testmultiplegenomes.RAST.CDS.3012 or Aeromonas_bestiarum_S11_bc11__testmultiplegenomes.RAST.CDS.1998 or Aeromonas_bestiarum_S11_bc11__testmultiplegenomes.RAST.CDS.1999

105. TRANS RXN 99cp (R_rxn08213)
   Choline [extracellular space] + H+ [extracellular space] <-> H+ [cytosol] + Choline [cytosol]
   Genes: Aeromonas_bestiarum_S11_bc11__testmultiplegenomes.RAST.CDS.4238

106. Chlorideproton antiport (R_rxn08233)
   H+ [cytosol] + 2 Chloride [extracellular space] <-> H+ [extracellular space] + 2 Chloride [cytosol]
   Genes: Aeromonas_bestiarum_S11_bc11__testmultiplegenomes.RAST.CDS.4052

107. cobalt Co plus 2 transport via diffusion extracellular to periplasm (R_rxn08241)
   Co2+ [cytosol] <-> Co2+ [extracellular space]
   Genes: Aeromonas_bestiarum_S11_bc11__testmultiplegenomes.RAST.CDS.2285 or Aeromonas_bestiarum_S11_bc11__testmultiplegenomes.RAST.CDS.4371

108. iron II transport via diffusion extracellular to periplasm (R_rxn08475)
   Fe2+ [cytosol] <-> Fe2+ [extracellular space]
   Genes: Aeromonas_bestiarum_S11_bc11__testmultiplegenomes.RAST.CDS.1991

109. hydrogen transport via diffusion extracellular to periplasm (R_rxn08691)
   Hydrogen [cytosol] <-> Hydrogen [extracellular space]
   Genes: unknown gene

110. Mercury Hg plus 2 ABC transporter periplasm (R_rxn08715)
   ATP [cytosol] + H2O [cytosol] + Mercury charged 2 [cytosol] -> H+ [cytosol] + ADP [cytosol] + Phosphate [cytosol] + Mercury charged 2 [extracellular space]
   Genes: Aeromonas_bestiarum_S11_bc11__testmultiplegenomes.RAST.CDS.987 or Aeromonas_bestiarum_S11_bc11__testmultiplegenomes.RAST.CDS.508

111. hydrogenase ubiquinone 8 2 protons periplasm (R_rxn08734), EC 1.18.99.1
   2 H+ [cytosol] + Hydrogen [cytosol] + Ubiquinone-8 [cytosol] -> 2 H+ [extracellular space] + Ubiquinol-8 [cytosol]
   Genes: Aeromonas_bestiarum_S11_bc11__testmultiplegenomes.RAST.CDS.2237 and Aeromonas_bestiarum_S11_bc11__testmultiplegenomes.RAST.CDS.2236 and Aeromonas_bestiarum_S11_bc11__testmultiplegenomes.RAST.CDS.2238 and (Aeromonas_bestiarum_S11_bc11__testmultiplegenomes.RAST.CDS.4165 or Aeromonas_bestiarum_S11_bc11__testmultiplegenomes.RAST.CDS.3180) and Aeromonas_bestiarum_S11_bc11__testmultiplegenomes.RAST.CDS.2235

112. maltohexaose transport via ABC system periplasm (R_rxn08869)
   ATP [cytosol] + H2O [cytosol] + Maltohexaose [extracellular space] -> H+ [cytosol] + ADP [cytosol] + Phosphate [cytosol] + Maltohexaose [cytosol]
   Genes: Aeromonas_bestiarum_S11_bc11__testmultiplegenomes.RAST.CDS.3697 or Aeromonas_bestiarum_S11_bc11__testmultiplegenomes.RAST.CDS.3147

113. NMN permease periplasm (R_rxn08995)
   NMN [extracellular space] <-> NMN [cytosol]
   Genes: Aeromonas_bestiarum_S11_bc11__testmultiplegenomes.RAST.CDS.1539

114. 3 phenylpropionate transport via proton symport reversible periplasm (R_rxn09182)
   H+ [extracellular space] + Phenylpropanoate [extracellular space] <-> H+ [cytosol] + Phenylpropanoate [cytosol]
   Genes: Aeromonas_bestiarum_S11_bc11__testmultiplegenomes.RAST.CDS.1352

115. NADP transhydrogenase periplasm (R_rxn09295), EC 1.6.1.1
   2 H+ [extracellular space] + NADH [cytosol] + NADP+ [cytosol] -> 2 H+ [cytosol] + NAD+ [cytosol] + NADPH [cytosol]
   Genes: Aeromonas_bestiarum_S11_bc11__testmultiplegenomes.RAST.CDS.616 or Aeromonas_bestiarum_S11_bc11__testmultiplegenomes.RAST.CDS.617 or Aeromonas_bestiarum_S11_bc11__testmultiplegenomes.RAST.CDS.616

116. TRANS RXNBWI 115637cemaizeexpCYS (R_rxn09690)
   L-Cysteine [extracellular space] + H+ [extracellular space] <-> H+ [cytosol] + L-Cysteine [cytosol]
   Genes: unknown gene

117. Biotin uptake (R_rxn09693)
   Biotin [extracellular space] + H+ [extracellular space] <-> H+ [cytosol] + Biotin [cytosol]
   Genes: unknown gene

118. S adenosylmethionine permease SAM3 (R_rxn09696)
   S-Adenosyl-L-methionine [extracellular space] + H+ [extracellular space] <-> H+ [cytosol] + S-Adenosyl-L-methionine [cytosol]
   Genes: unknown gene

119. NADH dehydrogenase ubiquinone 8 35 protons (R_rxn10122), EC 1.6.5.3
   4.5 H+ [cytosol] + NADH [cytosol] + Ubiquinone-8 [cytosol] -> 3.5 H+ [extracellular space] + NAD+ [cytosol] + Ubiquinol-8 [cytosol]
   Genes: Aeromonas_bestiarum_S11_bc11__testmultiplegenomes.RAST.CDS.2142 and Aeromonas_bestiarum_S11_bc11__testmultiplegenomes.RAST.CDS.2143 and Aeromonas_bestiarum_S11_bc11__testmultiplegenomes.RAST.CDS.2138 and Aeromonas_bestiarum_S11_bc11__testmultiplegenomes.RAST.CDS.2148 and Aeromonas_bestiarum_S11_bc11__testmultiplegenomes.RAST.CDS.2147 and Aeromonas_bestiarum_S11_bc11__testmultiplegenomes.RAST.CDS.2141 and Aeromonas_bestiarum_S11_bc11__testmultiplegenomes.RAST.CDS.2148 and Aeromonas_bestiarum_S11_bc11__testmultiplegenomes.RAST.CDS.2144 and Aeromonas_bestiarum_S11_bc11__testmultiplegenomes.RAST.CDS.2145 and Aeromonas_bestiarum_S11_bc11__testmultiplegenomes.RAST.CDS.2139 and Aeromonas_bestiarum_S11_bc11__testmultiplegenomes.RAST.CDS.2149 and Aeromonas_bestiarum_S11_bc11__testmultiplegenomes.RAST.CDS.2146 and Aeromonas_bestiarum_S11_bc11__testmultiplegenomes.RAST.CDS.2150 and Aeromonas_bestiarum_S11_bc11__testmultiplegenomes.RAST.CDS.2140

120. L asparate transport via proton symport 3 H (R_rxn10155)
   L-Aspartate [extracellular space] + 3 H+ [extracellular space] -> 3 H+ [cytosol] + L-Aspartate [cytosol]
   Genes: Aeromonas_bestiarum_S11_bc11__testmultiplegenomes.RAST.CDS.3353 or Aeromonas_bestiarum_S11_bc11__testmultiplegenomes.RAST.CDS.1222

121. Succintate transport via proton symport 3 H (R_rxn10157)
   3 H+ [extracellular space] + Succinate [extracellular space] -> 3 H+ [cytosol] + Succinate [cytosol]
   Genes: Aeromonas_bestiarum_S11_bc11__testmultiplegenomes.RAST.CDS.3353 or Aeromonas_bestiarum_S11_bc11__testmultiplegenomes.RAST.CDS.1222

122. Octadecanoate transport via proton symport (R_rxn10161)
   H+ [extracellular space] + Octadecanoate (n-C18:0) [extracellular space] <-> H+ [cytosol] + Octadecanoate (n-C18:0) [cytosol]
   Genes: Aeromonas_bestiarum_S11_bc11__testmultiplegenomes.RAST.CDS.2594 or Aeromonas_bestiarum_S11_bc11__testmultiplegenomes.RAST.CDS.2595 or Aeromonas_bestiarum_S11_bc11__testmultiplegenomes.RAST.CDS.2593

123. Hexadecanoate transport via proton symport (R_rxn10162)
   H+ [extracellular space] + Hexadecanoate (n-C16:0) [extracellular space] <-> H+ [cytosol] + Hexadecanoate (n-C16:0) [cytosol]
   Genes: Aeromonas_bestiarum_S11_bc11__testmultiplegenomes.RAST.CDS.2593 or Aeromonas_bestiarum_S11_bc11__testmultiplegenomes.RAST.CDS.2595 or Aeromonas_bestiarum_S11_bc11__testmultiplegenomes.RAST.CDS.2594

124. Tetradecanoate transport via proton symport (R_rxn10163)
   H+ [extracellular space] + Tetradecanoate (n-C14:0) [extracellular space] <-> H+ [cytosol] + Tetradecanoate (n-C14:0) [cytosol]
   Genes: Aeromonas_bestiarum_S11_bc11__testmultiplegenomes.RAST.CDS.2595 or Aeromonas_bestiarum_S11_bc11__testmultiplegenomes.RAST.CDS.2594 or Aeromonas_bestiarum_S11_bc11__testmultiplegenomes.RAST.CDS.2593

125. Fucose 1 phosphate transport via phosphate antiport (R_rxn10188)
   2 Phosphate [cytosol] + L-Fucose 1-phosphate [extracellular space] <-> 2 Phosphate [extracellular space] + L-Fucose 1-phosphate [cytosol]
   Genes: Aeromonas_bestiarum_S11_bc11__testmultiplegenomes.RAST.CDS.3409

126. Lead Pb plus 2 ABC transporter (R_rxn10344)
   ATP [cytosol] + H2O [cytosol] + Pb [cytosol] -> H+ [cytosol] + ADP [cytosol] + Phosphate [cytosol] + Pb [extracellular space]
   Genes: Aeromonas_bestiarum_S11_bc11__testmultiplegenomes.RAST.CDS.508 or Aeromonas_bestiarum_S11_bc11__testmultiplegenomes.RAST.CDS.987

127. L cystine transport via ABC system (R_rxn10415), EC 3.A.1.3.-
   ATP [cytosol] + H2O [cytosol] + L Cystine [extracellular space] <-> H+ [cytosol] + ADP [cytosol] + Phosphate [cytosol] + L Cystine [cytosol]
   Genes: Aeromonas_bestiarum_S11_bc11__testmultiplegenomes.RAST.CDS.2035 or Aeromonas_bestiarum_S11_bc11__testmultiplegenomes.RAST.CDS.2033 or Aeromonas_bestiarum_S11_bc11__testmultiplegenomes.RAST.CDS.2032

128. Methane Transport (R_rxn10471)
   Methane [extracellular space] <-> Methane [cytosol]
   Genes: unknown gene

129. Methanol diffusion (R_rxn10570)
   Methanol [extracellular space] <-> Methanol [cytosol]
   Genes: unknown gene

130. phosphate ABC transporter permease protein (R_rxn11268)
   H+ [cytosol] + Diphosphate [cytosol] -> H+ [extracellular space] + Diphosphate [extracellular space]
   Genes: Aeromonas_bestiarum_S11_bc11__testmultiplegenomes.RAST.CDS.2552 or Aeromonas_bestiarum_S11_bc11__testmultiplegenomes.RAST.CDS.4290

131. Pyridoxal transport (R_rxn12666)
   Pyridoxal [extracellular space] <-> Pyridoxal [cytosol]
   Genes: unknown gene

132. Gly Cys ABC transporters (R_rxn12848), EC 3.A.1.5.-
   ATP [cytosol] + H2O [cytosol] + glycys [extracellular space] -> H+ [cytosol] + ADP [cytosol] + Phosphate [cytosol] + glycys [cytosol]
   Genes: Aeromonas_bestiarum_S11_bc11__testmultiplegenomes.RAST.CDS.2948 or Aeromonas_bestiarum_S11_bc11__testmultiplegenomes.RAST.CDS.2947

133. ATP phosphohydrolase disaccharide importing (R_rxn18486), EC 3.6.3.18
   ATP [cytosol] + H2O [cytosol] + N,N'-diacetylchitobiose [extracellular space] -> H+ [cytosol] + ADP [cytosol] + Phosphate [cytosol] + N,N'-diacetylchitobiose [cytosol]
   Genes: Aeromonas_bestiarum_S11_bc11__testmultiplegenomes.RAST.CDS.1607 or Aeromonas_bestiarum_S11_bc11__testmultiplegenomes.RAST.CDS.1611 or Aeromonas_bestiarum_S11_bc11__testmultiplegenomes.RAST.CDS.1610 or Aeromonas_bestiarum_S11_bc11__testmultiplegenomes.RAST.CDS.1608 or Aeromonas_bestiarum_S11_bc11__testmultiplegenomes.RAST.CDS.1609

134. ATP phosphohydrolase polar amino acid importing (R_rxn05151), EC 3.6.3.21
   ATP [cytosol] + H2O [cytosol] + L-Lysine [extracellular space] -> H+ [cytosol] + ADP [cytosol] + Phosphate [cytosol] + L-Lysine [cytosol]
   Genes: Aeromonas_bestiarum_S11_bc11__testmultiplegenomes.RAST.CDS.3127

135. L lysine transport out via proton antiport reversible (R_rxn05305)
   H+ [extracellular space] + L-Lysine [cytosol] <-> H+ [cytosol] + L-Lysine [extracellular space]
   Genes: Aeromonas_bestiarum_S11_bc11__testmultiplegenomes.RAST.CDS.4122 or Aeromonas_bestiarum_S11_bc11__testmultiplegenomes.RAST.CDS.4123 or Aeromonas_bestiarum_S11_bc11__testmultiplegenomes.RAST.CDS.215 or Aeromonas_bestiarum_S11_bc11__testmultiplegenomes.RAST.CDS.3367 or Aeromonas_bestiarum_S11_bc11__testmultiplegenomes.RAST.CDS.335 or Aeromonas_bestiarum_S11_bc11__testmultiplegenomes.RAST.CDS.3833

136. LysineCadaverine antiporter periplasm (R_rxn08187)
   H+ [extracellular space] + L-Lysine [extracellular space] + 1,5-Diaminopentane [cytosol] <-> H+ [cytosol] + 1,5-Diaminopentane [extracellular space] + L-Lysine [cytosol]
   Genes: Aeromonas_bestiarum_S11_bc11__testmultiplegenomes.RAST.CDS.3669

137. nonpolar amino acid transporting ATPase (R_rxn05161), EC 3.6.3.22
   ATP [cytosol] + H2O [cytosol] + L-Leucine [extracellular space] -> H+ [cytosol] + ADP [cytosol] + Phosphate [cytosol] + L-Leucine [cytosol]
   Genes: Aeromonas_bestiarum_S11_bc11__testmultiplegenomes.RAST.CDS.330 or Aeromonas_bestiarum_S11_bc11__testmultiplegenomes.RAST.CDS.332 or Aeromonas_bestiarum_S11_bc11__testmultiplegenomes.RAST.CDS.328 or Aeromonas_bestiarum_S11_bc11__testmultiplegenomes.RAST.CDS.329 or Aeromonas_bestiarum_S11_bc11__testmultiplegenomes.RAST.CDS.333

138. L leucine transport in via proton antiport vacuolar (R_rxn13339)
   H+ [extracellular space] + L-Leucine [cytosol] <-> H+ [cytosol] + L-Leucine [extracellular space]
   Genes: Aeromonas_bestiarum_S11_bc11__testmultiplegenomes.RAST.CDS.3661

139. TRANS RXNBWI 115637cemaizeexpLEU (R_rxn05243)
   H+ [extracellular space] + L-Leucine [extracellular space] -> H+ [cytosol] + L-Leucine [cytosol]
   Genes: unknown gene

140. nonpolar amino acid transporting ATPase (R_rxn05165), EC 3.6.3.22
   ATP [cytosol] + H2O [cytosol] + L-Proline [extracellular space] -> H+ [cytosol] + ADP [cytosol] + Phosphate [cytosol] + L-Proline [cytosol]
   Genes: Aeromonas_bestiarum_S11_bc11__testmultiplegenomes.RAST.CDS.3924 or Aeromonas_bestiarum_S11_bc11__testmultiplegenomes.RAST.CDS.3923 or Aeromonas_bestiarum_S11_bc11__testmultiplegenomes.RAST.CDS.3922

141. Na plus Proline L symporter (R_rxn05221)
   Sodium [extracellular space] + L-Proline [extracellular space] <-> L-Proline [cytosol] + Sodium [cytosol]
   Genes: Aeromonas_bestiarum_S11_bc11__testmultiplegenomes.RAST.CDS.4114

142. TRANS RXNBWI 115637cemaizeexpPRO (R_rxn05638)
   H+ [cytosol] + L-Proline [cytosol] -> H+ [extracellular space] + L-Proline [extracellular space]
   Genes: Aeromonas_bestiarum_S11_bc11__testmultiplegenomes.RAST.CDS.22

143. L proline transport via diffusion extracellular to periplasm (R_rxn09193)
   L-Proline [cytosol] -> L-Proline [extracellular space]
   Genes: Aeromonas_bestiarum_S11_bc11__testmultiplegenomes.RAST.CDS.22

144. nonpolar amino acid transporting ATPase (R_rxn05168), EC 3.6.3.22
   ATP [cytosol] + H2O [cytosol] + L-Valine [extracellular space] -> H+ [cytosol] + ADP [cytosol] + Phosphate [cytosol] + L-Valine [cytosol]
   Genes: Aeromonas_bestiarum_S11_bc11__testmultiplegenomes.RAST.CDS.330 or Aeromonas_bestiarum_S11_bc11__testmultiplegenomes.RAST.CDS.332 or Aeromonas_bestiarum_S11_bc11__testmultiplegenomes.RAST.CDS.328 or Aeromonas_bestiarum_S11_bc11__testmultiplegenomes.RAST.CDS.329 or Aeromonas_bestiarum_S11_bc11__testmultiplegenomes.RAST.CDS.333

145. L valine proton antiport (R_rxn44043)
   H+ [extracellular space] + L-Valine [cytosol] <-> H+ [cytosol] + L-Valine [extracellular space]
   Genes: Aeromonas_bestiarum_S11_bc11__testmultiplegenomes.RAST.CDS.3661

146. TRANS RXNBWI 115637cemaizeexpVAL (R_rxn05669)
   H+ [extracellular space] + L-Valine [extracellular space] -> H+ [cytosol] + L-Valine [cytosol]
   Genes: unknown gene

147. spermidine transport via ABC system (R_rxn05175), EC 3.6.3.31
   ATP [cytosol] + H2O [cytosol] + Spermidine [extracellular space] -> H+ [cytosol] + ADP [cytosol] + Phosphate [cytosol] + Spermidine [cytosol]
   Genes: (Aeromonas_bestiarum_S11_bc11__testmultiplegenomes.RAST.CDS.557 and Aeromonas_bestiarum_S11_bc11__testmultiplegenomes.RAST.CDS.558 and Aeromonas_bestiarum_S11_bc11__testmultiplegenomes.RAST.CDS.559) or Aeromonas_bestiarum_S11_bc11__testmultiplegenomes.RAST.CDS.4333 or Aeromonas_bestiarum_S11_bc11__testmultiplegenomes.RAST.CDS.4330 or Aeromonas_bestiarum_S11_bc11__testmultiplegenomes.RAST.CDS.4331 or Aeromonas_bestiarum_S11_bc11__testmultiplegenomes.RAST.CDS.4332

148. spermidine transport in via proton antiport (R_rxn05652)
   H+ [extracellular space] + Spermidine [cytosol] <-> H+ [cytosol] + Spermidine [extracellular space]
   Genes: Aeromonas_bestiarum_S11_bc11__testmultiplegenomes.RAST.CDS.4060 or Aeromonas_bestiarum_S11_bc11__testmultiplegenomes.RAST.CDS.4061

149. nonpolar amino acid transporting ATPase (R_rxn05179), EC 3.6.3.22
   ATP [cytosol] + H2O [cytosol] + L-Isoleucine [extracellular space] -> H+ [cytosol] + ADP [cytosol] + Phosphate [cytosol] + L-Isoleucine [cytosol]
   Genes: Aeromonas_bestiarum_S11_bc11__testmultiplegenomes.RAST.CDS.330 or Aeromonas_bestiarum_S11_bc11__testmultiplegenomes.RAST.CDS.332 or Aeromonas_bestiarum_S11_bc11__testmultiplegenomes.RAST.CDS.328 or Aeromonas_bestiarum_S11_bc11__testmultiplegenomes.RAST.CDS.329 or Aeromonas_bestiarum_S11_bc11__testmultiplegenomes.RAST.CDS.333

150. L isoleucine transport in via proton antiport vacuolar (R_rxn13321)
   H+ [extracellular space] + L-Isoleucine [cytosol] <-> H+ [cytosol] + L-Isoleucine [extracellular space]
   Genes: Aeromonas_bestiarum_S11_bc11__testmultiplegenomes.RAST.CDS.3661

151. TRANS RXNBWI 115637cemaizeexpILE (R_rxn05244)
   H+ [extracellular space] + L-Isoleucine [extracellular space] -> H+ [cytosol] + L-Isoleucine [cytosol]
   Genes: unknown gene

152. nonpolar amino acid transporting ATPase (R_rxn05219), EC 3.6.3.22
   ATP [cytosol] + H2O [cytosol] + L-Methionine [extracellular space] -> H+ [cytosol] + ADP [cytosol] + Phosphate [cytosol] + L-Methionine [cytosol]
   Genes: ((Aeromonas_bestiarum_S11_bc11__testmultiplegenomes.RAST.CDS.1280 or Aeromonas_bestiarum_S11_bc11__testmultiplegenomes.RAST.CDS.2059) and Aeromonas_bestiarum_S11_bc11__testmultiplegenomes.RAST.CDS.1281 and (Aeromonas_bestiarum_S11_bc11__testmultiplegenomes.RAST.CDS.3519 or Aeromonas_bestiarum_S11_bc11__testmultiplegenomes.RAST.CDS.3517)) or Aeromonas_bestiarum_S11_bc11__testmultiplegenomes.RAST.CDS.1283

153. L methionine transport out via proton antiport (R_rxn05615)
   H+ [extracellular space] + L-Methionine [cytosol] <-> H+ [cytosol] + L-Methionine [extracellular space]
   Genes: Aeromonas_bestiarum_S11_bc11__testmultiplegenomes.RAST.CDS.3661

154. TRANS RXNBWI 115637cemaizeexpMET (R_rxn09672)
   H+ [extracellular space] + L-Methionine [extracellular space] -> H+ [cytosol] + L-Methionine [cytosol]
   Genes: unknown gene

155. TRANS RXNBWI 115637cemaizeexpGLT (R_rxn05297)
   H+ [cytosol] + L-Glutamate [cytosol] -> L-Glutamate [extracellular space] + H+ [extracellular space]
   Genes: Aeromonas_bestiarum_S11_bc11__testmultiplegenomes.RAST.CDS.2599

156. Na plus glutamate symport (R_rxn05298)
   L-Glutamate [extracellular space] + Sodium [extracellular space] <-> L-Glutamate [cytosol] + Sodium [cytosol]
   Genes: Aeromonas_bestiarum_S11_bc11__testmultiplegenomes.RAST.CDS.83 or Aeromonas_bestiarum_S11_bc11__testmultiplegenomes.RAST.CDS.3914

157. Pantothenate reversible transport via proton symport (R_rxn05308)
   H+ [cytosol] + pnto_R [cytosol] -> H+ [extracellular space] + pnto_R [extracellular space]
   Genes: unknown gene

158. TRANS RXN 117cp (R_rxn09165)
   Sodium [extracellular space] + pnto_R [extracellular space] <-> pnto_R [cytosol] + Sodium [cytosol]
   Genes: Aeromonas_bestiarum_S11_bc11__testmultiplegenomes.RAST.CDS.3900

159. Copper transporting ATPase (R_rxn05528), EC 3.6.3.-, 3.6.3.4, 3.A.3.-.-
   ATP [cytosol] + H2O [cytosol] + Copper [cytosol] -> H+ [cytosol] + ADP [cytosol] + Phosphate [cytosol] + Copper [extracellular space]
   Genes: Aeromonas_bestiarum_S11_bc11__testmultiplegenomes.RAST.CDS.987 or Aeromonas_bestiarum_S11_bc11__testmultiplegenomes.RAST.CDS.508 or Aeromonas_bestiarum_S11_bc11__testmultiplegenomes.RAST.CDS.2478

160. Copper transport via ABC system (R_rxn10481)
   ATP [cytosol] + H2O [cytosol] + Copper [extracellular space] -> H+ [cytosol] + ADP [cytosol] + Phosphate [cytosol] + Copper [cytosol]
   Genes: Aeromonas_bestiarum_S11_bc11__testmultiplegenomes.RAST.CDS.987 or Aeromonas_bestiarum_S11_bc11__testmultiplegenomes.RAST.CDS.508 or Aeromonas_bestiarum_S11_bc11__testmultiplegenomes.RAST.CDS.2478

161. TRANS RXN 141ce (R_rxn05616), EC 1.A.35.-.-
   Magnesium [cytosol] <-> Magnesium [extracellular space]
   Genes: Aeromonas_bestiarum_S11_bc11__testmultiplegenomes.RAST.CDS.4371 or Aeromonas_bestiarum_S11_bc11__testmultiplegenomes.RAST.CDS.2285

162. Mg2 plus importing ATPase (R_rxn08924), EC 3.6.3.2, 7.2.2.m
   ATP [cytosol] + H2O [cytosol] + Magnesium [extracellular space] -> H+ [cytosol] + ADP [cytosol] + Phosphate [cytosol] + Magnesium [cytosol]
   Genes: unknown gene